Organism: Candidatus Planktophila vernalis. Proteins placed by automatic annotation (unreviewed entries).

Sub-pathway: thiamine diphosphate from thiamine phosphate
Step 1 of 1: thiamine-phosphate kinase (EC 2.7.4.16). Genes: thiL (A7sIIA15_02710, A0A249KSP5)
  thiamine phosphate + ATP = thiamine diphosphate + ADP [RHEA:15913]

Pathway: thiamine diphosphate biosynthesis (cofactor biosynthesis) in Candidatus Planktophila vernalis.
